Organism: Lupinus albus
Source: MapMan bin assignment (PLAZA 5.0)

Genes assigned to this bin (2):
- Lalb_Chr04g0258261
- Lalb_Chr17g0340551

MapMan bin: Protein biosynthesis > ribosome biogenesis > rRNA biosynthesis > ITS1 rRNA removal > assembly factor (BRX1)
Identifier: 17.1.1.8.1
Parent bin: Protein biosynthesis > ribosome biogenesis > rRNA biosynthesis > ITS1 rRNA removal
